Organism: Pseudoduganella violacea. Proteins placed by automatic annotation (unreviewed entries).

Sub-pathway: UDP from UMP (UMPK route)
Step 1 of 1: UMP kinase (EC 2.7.4.22). Genes: pyrH (FHS03_005361, A0A7W5BFM5)
  UMP + ATP = UDP + ADP [RHEA:24400]

Sub-pathway: CTP from UDP
Step 2 of 2: CTP synthase (glutamine hydrolyzing) (EC 6.3.4.2). Genes: pyrG (FHS03_000677, A0A7W5FSK8)
  UTP + L-glutamine + ATP + H2O = CTP + L-glutamate + ADP + phosphate + 2 H(+) [RHEA:26426]
  L-glutamine + H2O = L-glutamate + NH4(+) [RHEA:15889]
  UTP + NH4(+) + ATP = CTP + ADP + phosphate + 2 H(+) [RHEA:16597]

Pathway: CTP biosynthesis via de novo pathway (pyrimidine metabolism) in Pseudoduganella violacea.
